Organism: Beta vulgaris subsp. vulgaris
Source: MapMan bin assignment (MapMan store resource 534)

Electron donor complex (2):
bv9_203310_xyni bv2_026660_rdmx

Scaffold protein (1):
bv7_172110_fjoy

Glutaredoxin maturation factor (1):
bv8_183330_tcon

Redox-dependent regulator (2):
bv6_133240_hisy, bv_031250_khpz

MapMan bin: Coenzyme metabolism > iron-sulfur cluster assembly machinery > cytosolic CIA system > assembly phase
Identifier: 7.11.3.1
Parent bin: Coenzyme metabolism > iron-sulfur cluster assembly machinery > cytosolic CIA system
Child terms with annotated genes: Coenzyme metabolism > iron-sulfur cluster assembly machinery > cytosolic CIA system > assembly phase > electron donor complex (2); Coenzyme metabolism > iron-sulfur cluster assembly machinery > cytosolic CIA system > assembly phase > scaffold protein (NBP35) (1); Coenzyme metabolism > iron-sulfur cluster assembly machinery > cytosolic CIA system > assembly phase > glutaredoxin maturation factor (GRXS17) (1); Coenzyme metabolism > iron-sulfur cluster assembly machinery > cytosolic CIA system > assembly phase > redox-dependent regulator (BolA2) (2)
